FAD biosynthesis in Acinetobacter baumannii

Class: Cofactor biosynthesis. Proteins placed by automatic annotation (unreviewed entries).

Sub-pathway: FAD from FMN
Step 1 of 1: FAD synthase (EC 2.7.7.2); riboflavin kinase (EC 2.7.1.26). Genes: ribF (ABUW_3861, A0A059ZGB5)
  FMN + ATP + H(+) = FAD + diphosphate [RHEA:17237]
  riboflavin + ATP = FMN + ADP + H(+) [RHEA:14357]
